CDP-diacylglycerol biosynthesis in Bicyclus anynana

Class: Phospholipid metabolism. Proteins placed by automatic annotation (unreviewed entries).

Sub-pathway: CDP-diacylglycerol from sn-glycerol 3-phosphate
Step 3 of 3: phosphatidate cytidylyltransferase (EC 2.7.7.41). Genes: LOC112045090 (A0A6J1MR14), LOC112047324 (A0A6J1N013)
  a 1,2-diacyl-sn-glycero-3-phosphate + CTP + H(+) = a CDP-1,2-diacyl-sn-glycerol + diphosphate [RHEA:16229]
